# RNA processing > organelle machinery > pre-mRNA splicing > mitochondrial RNA splicing > group-II intron splicing > type-II splicing factor (nMAT3/4)

Organism: Digitaria exilis
Source: MapMan bin assignment (PLAZA 5.0)

Genes assigned to this bin (2):
- Dexi4A01G0018260
- Dexi4B01G0017840

Identifier: 16.11.4.2.1.3
Parent bin: RNA processing > organelle machinery > pre-mRNA splicing > mitochondrial RNA splicing > group-II intron splicing
